MapMan bin: Cell cycle organisation > mitosis and meiosis > meiotic recombination > meiotic crossover > class II interference-insensitive crossover pathway > MUS81-independent pathway
Species: Zoysia japonica ssp. nagirizaki
Database: MapMan bin assignment (PLAZA 5.0)
Identifier: 13.3.5.5.2.2
Parent bin: Cell cycle organisation > mitosis and meiosis > meiotic recombination > meiotic crossover > class II interference-insensitive crossover pathway
Child terms with annotated genes: Cell cycle organisation > mitosis and meiosis > meiotic recombination > meiotic crossover > class II interference-insensitive crossover pathway > MUS81-independent pathway > endonuclease (FAN1) (1); Cell cycle organisation > mitosis and meiosis > meiotic recombination > meiotic crossover > class II interference-insensitive crossover pathway > MUS81-independent pathway > meiotic crossover formation factor (FANCD2) (1); Cell cycle organisation > mitosis and meiosis > meiotic recombination > meiotic crossover > class II interference-insensitive crossover pathway > MUS81-independent pathway > crosslink repair helicase (HRQ1) (1)

Cell cycle organisation > mitosis and meiosis > meiotic recombination > meiotic crossover > class II interference-insensitive crossover pathway > MUS81-independent pathway > endonuclease (FAN1) (1):
- Zjn_sc00004.1.g02570.1.sm.mkhc

Cell cycle organisation > mitosis and meiosis > meiotic recombination > meiotic crossover > class II interference-insensitive crossover pathway > MUS81-independent pathway > meiotic crossover formation factor (FANCD2) (1):
Zjn_sc00148.1.g00780.1.am.mk

Cell cycle organisation > mitosis and meiosis > meiotic recombination > meiotic crossover > class II interference-insensitive crossover pathway > MUS81-independent pathway > crosslink repair helicase (HRQ1) (1):
Zjn_sc00001.1.g04160.1.sm.mkhc
